Lipopolysaccharide biosynthesis in Candidatus Hamiltonella defensa 5AT (Acyrthosiphon pisum)

Class: Bacterial outer membrane biogenesis. Proteins placed by automatic annotation (unreviewed entries).

Member: 3-deoxy-manno-octulosonate-8-phosphatase (EC 3.1.3.45). Genes: kdsC (HDEF_1947, C4K7J2)
  3-deoxy-alpha-D-manno-2-octulosonate-8-phosphate + H2O = 3-deoxy-alpha-D-manno-oct-2-ulosonate + phosphate [RHEA:11500]
Member: 3-deoxy-8-phosphooctulonate synthase (EC 2.5.1.55). Genes: kdsA (HDEF_0386, C4K3J9)
  D-arabinose 5-phosphate + phosphoenolpyruvate + H2O = 3-deoxy-alpha-D-manno-2-octulosonate-8-phosphate + phosphate [RHEA:14053]
Member: UDP-glucuronic acid oxidase (UDP-4-keto-hexauronic acid decarboxylating) (EC 1.1.1.305); UDP-4-amino-4-deoxy-L-arabinose formyltransferase (EC 2.1.2.13). Genes: arnA (HDEF_0857, C4K4T4)
  UDP-alpha-D-glucuronate + NAD(+) = UDP-beta-L-threo-pentopyranos-4-ulose + CO2 + NADH [RHEA:24702]
  UDP-4-amino-4-deoxy-beta-L-arabinose + (6R)-10-formyltetrahydrofolate = UDP-4-deoxy-4-formamido-beta-L-arabinose + (6S)-5,6,7,8-tetrahydrofolate + H(+) [RHEA:24706]
Member: undecaprenyl-phosphate 4-deoxy-4-formamido-L-arabinose transferase (EC 2.4.2.53). Genes: arnC (HDEF_0856, C4K4T3)
  UDP-4-deoxy-4-formamido-beta-L-arabinose + di-trans,octa-cis-undecaprenyl phosphate = 4-deoxy-4-formamido-alpha-L-arabinopyranosyl di-trans,octa-cis-undecaprenyl phosphate + UDP [RHEA:27722]
Member: 4-deoxy-4-formamido-L-arabinose-phosphoundecaprenol deformylase (EC 3.5.1.n3). Genes: arnD (HDEF_0858, C4K4T5)
  4-deoxy-4-formamido-alpha-L-arabinopyranosyl di-trans,octa-cis-undecaprenyl phosphate + H2O = 4-amino-4-deoxy-alpha-L-arabinopyranosyl di-trans,octa-cis-undecaprenyl phosphate + formate [RHEA:27734]
Member: acyl-Kdo2-lipid IVA acyltransferase (EC 2.3.1.243). Genes: lpxM (HDEF_0653, C4K4A1)
  an alpha-Kdo-(2->4)-alpha-Kdo-(2->6)-(acyl)-lipid IVA + a fatty acyl-[ACP] = an alpha-Kdo-(2->4)-alpha-Kdo-(2->6)-lipid A + holo-[ACP] [RHEA:69400]
Other members. Genes: arnF (HDEF_0861, C4K4T8)
